EMBL GEMs Saccharopolyspora erythraea NRRL 2338: Lysine metabolism
Organism: Saccharopolyspora erythraea NRRL 2338
6 reactions and 5 genes.
The model file names no subsystems; reactions are grouped by the subsystem or pathway that their identifiers have in BiGG, VMH, KEGG or MetaCyc, so a group may be only a fragment of its pathway.

reaction | equation | compartment | EC | gene rule | PMID
LYSMO: Lysine oxygenase | L-Lysine + O2 → CO2 + H+ + H2O + 5-Aminopentanamide | cytosol | 1.13.12.2 | SACE_RS15575 [WP_009945604_1] | -
APENTAMAH | H2O + 5-Aminopentanamide → 5-Aminopentanoate + Ammonia | cytosol | 3.5.1.30 | - | -
APTNAT: 5-aminopentanoate:2-oxoglutarate aminotransferase | 2-Oxoglutarate + 5-Aminopentanoate ⇌ L-Glutamate + 5-Oxopentanoate | cytosol | 2.6.1.48 | SACE_RS18250 [WP_029622003_1] | -
OXPTNDH: Glutarate-semialdehyde:NAD+ oxidoreductase | H2O + NAD+ + 5-Oxopentanoate → 2 H+ + NADH + Glutarate | cytosol | 1.2.1.20 | SACE_RS15010 [WP_009945330_1] or SACE_RS18255 [WP_009949750_1] | -
GLCOAS: Glutaryl-CoA synthetase | ATP + CoA + Glutarate → ADP + Phosphate + Glutaryl-CoA | cytosol | 6.2.1.6 | - | -
GLUTCOADHc: Glutaryl-CoA dehydrogenase (citosol) | FAD + H+ + Glutaryl-CoA → Crotonoyl-CoA + CO2 + FADH2 | cytosol | 1.3.99.7 | SACE_RS09360 [WP_009942608_1] | -